A KEGG organism pathway
Organism: Snodgrassella communis (Prokaryotes > Bacteria > Betaproteobacteria > Snodgrassella)
Projected from a reference pathway through KEGG orthologs, so not all of it need apply to this organism.
Only part of this genome's gene assignments is listed here.

Interactions and regulation (reference wiring, genes placed by orthology)
- Key: -> activation, -| inhibition, => induced expression, =| repressed expression, --- binding, -+- dissociation, ..> indirect effect, -/- lost interaction, ... state change.
- Sulfate/Thiosulfate is linked to the complex of PYG29_01620 [cysA] + cysW + cysT (relation type not given)
- Thiamine is linked to the complex of PYG29_00800 [thiQ] + PYG29_00805 [thiP] + PYG29_00810 [thiB] (relation type not given)
- Molybdate is linked to the complex of PYG29_08875 [modC] + modB + modA (relation type not given)
- Lipoprotein is linked to the complex of lolD + PYG29_05420 [lolC_E_F] (relation type not given)
- Putrescine is linked to the complex of PYG29_09240 [potI] + potA + PYG29_08745 [potF]/PYG29_09365 [potF] + PYG29_09235 [potH] (relation type not given)
- Lipopolysaccharide is linked to the complex of lptB + lptG + lptF (relation type not given)
- D-Methionine is linked to the complex of PYG29_06515 [metN] + PYG29_06510 [metI] + PYG29_02720 [metQ] group (PYG29_02720 [metQ], PYG29_05835 [metQ], PYG29_06505 [metQ], PYG29_06700 [metQ]) (relation type not given)
- Phospholipid is linked to the complex of PYG29_04105 [mlaF] + mlaE + PYG29_04120 [mlaC]/PYG29_09355 [mlaC] + mlaD + PYG29_04125 [mlaB] (relation type not given)
- Biotin is linked to PYG29_05280 [bioY] (relation type not given)
- Biotin is linked to PYG29_05280 [bioY] (relation type not given)

Genes
- PYG29_08875: ATP-binding cassette domain-containing protein [K02017; EC 7.3.2.5]
- modB (PYG29_08870): molybdate ABC transporter permease subunit [K02018]
- modA (PYG29_08865): molybdate ABC transporter substrate-binding protein [K02020]
- PYG29_01620: sulfate ABC transporter ATP-binding protein [K02045; EC 7.3.2.3]
- cysT (PYG29_01610): sulfate ABC transporter permease subunit CysT [K02046]
- cysW (PYG29_01615): sulfate ABC transporter permease subunit CysW [K02047]
- PYG29_00800: ABC transporter ATP-binding protein [K02062; EC 7.6.2.15]
- PYG29_00805: iron ABC transporter permease [K02063]
- PYG29_00810: thiamine ABC transporter substrate-binding protein [K02064]
- PYG29_04105: ABC transporter ATP-binding protein [K02065]
- mlaE (PYG29_04110): lipid asymmetry maintenance ABC transporter permease subunit MlaE [K02066]
- mlaD (PYG29_04115): outer membrane lipid asymmetry maintenance protein MlaD [K02067]
- PYG29_06515: ATP-binding cassette domain-containing protein [K02071]
- PYG29_06510: ABC transporter permease [K02072]
- PYG29_02720: MetQ/NlpA family ABC transporter substrate-binding protein [K02073]
- PYG29_05835: MetQ/NlpA family ABC transporter substrate-binding protein [K02073]
- PYG29_06505: MetQ/NlpA family ABC transporter substrate-binding protein [K02073]
- PYG29_06700: MetQ/NlpA family ABC transporter substrate-binding protein [K02073]
- PYG29_05280: biotin transporter BioY [K03523]
- PYG29_08600: MacB family efflux pump subunit [K05685; EC 7.6.2.-]
- lptB (PYG29_03845): LPS export ABC transporter ATP-binding protein [K06861; EC 7.5.2.5]
- lptF (PYG29_08105): LPS export ABC transporter permease LptF [K07091]
- PYG29_04125: STAS domain-containing protein [K07122]
- PYG29_04120: ABC transporter substrate-binding protein [K07323]
- PYG29_09355: ABC transporter substrate-binding protein [K07323]
- PYG29_05420: lipoprotein-releasing ABC transporter permease subunit [K09808]
- lolD (PYG29_05425): lipoprotein-releasing ABC transporter ATP-binding protein LolD [K09810; EC 7.6.2.-]
- ftsX (PYG29_01090): permease-like cell division protein FtsX [K09811]
- ftsE (PYG29_01095): cell division ATP-binding protein FtsE [K09812]
- PYG29_08085: type I secretion system permease/ATPase [K11004]
- PYG29_08745: polyamine ABC transporter substrate-binding protein [K11073]
- PYG29_09365: polyamine ABC transporter substrate-binding protein [K11073]
- PYG29_09240: ABC transporter permease subunit [K11074]
- PYG29_09235: ABC transporter permease subunit [K11075]
- potA (PYG29_09230): polyamine ABC transporter ATP-binding protein [K11076; EC 7.6.2.16]
- msbA (PYG29_02455): lipid A export permease/ATP-binding protein MsbA [K11085; EC 7.5.2.6]
- lptG (PYG29_08100): LPS export ABC transporter permease LptG [K11720]
- PYG29_08650: ATP-binding cassette domain-containing protein [K16012]
- cydD (PYG29_08655): thiol reductant ABC exporter subunit CydD [K16013]
- PYG29_02065: ABC transporter ATP-binding protein [K18893]
- PYG29_01115: sulfate ABC transporter substrate-binding protein [K23163]

This pathway is ABC transporters - Snodgrassella communis.
KEGG pathway scom02010
Class: Environmental Information Processing > Membrane transport

The ATP-binding cassette (ABC) transporters form one of the largest known protein families, and are widespread in bacteria, archaea, and eukaryotes. They couple ATP hydrolysis to active transport of a wide variety of substrates such as ions, sugars, lipids, sterols, peptides, proteins, and drugs. The structure of a prokaryotic ABC transporter usually consists of three components; typically two integral membrane proteins each having six transmembrane segments, two peripheral proteins that bind and hydrolyze ATP, and a periplasmic (or lipoprotein) substrate-binding protein. Many of the genes for the three components form operons as in fact observed in many bacterial and archaeal genomes. On the other hand, in a typical eukaryotic ABC transporter, the membrane spanning protein and the ATP-binding protein are fused, forming a multi-domain protein with the membrane-spanning domain (MSD) and the nucleotide-binding domain (NBD).
